Organism: Leptospirillum ferrooxidans C2-3. Proteins placed by automatic annotation (unreviewed entries).

Sub-pathway: CoA from (R)-pantothenate
Step 1 of 5: pantothenate kinase (EC 2.7.1.33). Genes: coaX (LFE_1501, I0IPI4)
  (R)-pantothenate + ATP = (R)-4'-phosphopantothenate + ADP + H(+) [RHEA:16373]
Step 3 of 5: phosphopantothenoylcysteine decarboxylase (EC 4.1.1.36); phosphopantothenate--cysteine ligase (CTP) (EC 6.3.2.5). Genes: coaBC (LFE_0960, I0IN15)
  N-[(R)-4-phosphopantothenoyl]-L-cysteine + H(+) = (R)-4'-phosphopantetheine + CO2 [RHEA:16793]
  (R)-4'-phosphopantothenate + L-cysteine + CTP = N-[(R)-4-phosphopantothenoyl]-L-cysteine + CMP + diphosphate + H(+) [RHEA:19397]
Step 4 of 5: pantetheine-phosphate adenylyltransferase (EC 2.7.7.3). Genes: coaD (LFE_1403, I0IP87)
  (R)-4'-phosphopantetheine + ATP + H(+) = 3'-dephospho-CoA + diphosphate [RHEA:19801]
Step 5 of 5: dephospho-CoA kinase (EC 2.7.1.24). Genes: coaE (LFE_0192, I0IKX0)
  3'-dephospho-CoA + ATP = ADP + CoA + H(+) [RHEA:18245]

Pathway: coenzyme A biosynthesis (cofactor biosynthesis) in Leptospirillum ferrooxidans C2-3.
